Glycosylphosphatidylinositol-anchor biosynthesis in Circinella minor

Class: Glycolipid biosynthesis. Proteins placed by automatic annotation (unreviewed entries).

Other members. Genes: INT45_013833 (A0A8H7RT36), INT45_007851 (A0A8H7RX06), INT45_011270 (A0A8H7RX93), INT45_002631 (A0A8H7S0U9), INT45_003799 (A0A8H7SB62), INT45_003859 (A0A8H7SBA3), INT45_002454 (A0A8H7SDF5), INT45_001058 (A0A8H7SEA5), INT45_009961 (A0A8H7VBX7), INT45_001275 (A0A8H7VG82), INT45_012789 (A0A8H7VGD6), INT45_008315 (A0A8H7VH05), INT45_012641 (A0A8H7VI53), INT45_003680 (A0A8H7VIQ6), INT45_005865 (A0A8H7VMJ7)
